# Toxoplasmosis - Cercocebus atys (sooty mangabey)
KEGG pathway caty05145
Organism: Cercocebus atys (sooty mangabey) (Eukaryotes > Animals > Mammals > Primates)
Genes are placed on KEGG's reference pathway by orthology. The organism may not use every step.
Class: Human Diseases > Infectious disease: parasitic

Toxoplasma gondii is an obligate intracellular parasite that is prevalent worldwide. The tachyzoite form acquired by oral ingestion downmodulates proinflammatory signaling pathways via various mechanisms. During early infection, nuclear translocation of NFkB is temporally blocked and p38 MAPK phosphorylation is prevented, suppressing IL-12 production. Another pathway for IL-12 induction occurs through CCR5 dependent pathway, but parasitic induction of an eicosanoid LXA4 contributes to the downregulation of IL-12. Direct activation of STAT3 by the parasite enhance anti-inflammatory function of IL-10 and TGF beta. T. gondii can cause lifelong chronic infection by establishing an anti-apoptotic environment through induction of bcl-2 or IAPs and by redirecting LDL-mediated cholesterol transport to scavenge nutrients from the host.

Interactions and regulation (reference wiring, genes placed by orthology):
  IFNG binds IFNGR1/IFNGR2.
  IFNGR1/IFNGR2 binds JAK1/JAK2.
  JAK1/JAK2 activates STAT1 by phosphorylation.
  STAT1 activates CIITA.
  STAT1 induces expression of IRGM and NOS2.
  CIITA induces expression of 105574087 [MHC2] group (105574087 [MHC2], 105574103 [MHC2], 105575000 [MHC2], 105575001 [MHC2], 105575002 [MHC2], 105575005 [MHC2], 105575006 [MHC2], 105575013 [MHC2], 105575014 [MHC2], 105575015 [MHC2], 105575603 [MHC2], 105575604 [MHC2], 105575605 [MHC2], 105575607 [MHC2], 105576724 [MHC2], 105576725 [MHC2], 105576726 [MHC2], 105583891 [MHC2], 105585184 [MHC2], 105589122 [MHC2], 105590469 [MHC2], 105593589 [MHC2], 105600305 [MHC2], 105600307 [MHC2]).
  LY96 binds TLR4.
  TLR4 activates MYD88.
  MYD88 activates IRAK1/IRAK4.
  IRAK1/IRAK4 activates TRAF6.
  TRAF6 activates the complex of TAB1/TAB2 + MAP3K7.
  SOCS1 inhibits JAK1/JAK2 by binding.
  LAMC1 group (LAMC1, LAMB1, LAMA1, LAMA2, LAMA3, LAMA5, LAMA4, LAMB2, LAMB3, LAMB4, LAMC2, LAMC3) binds ITGA6/ITGB1.
  HSPA1L group (HSPA1L, HSPA8, HSPA6, 105573430 [HSPA1_6_8], 105580058 [HSPA1_6_8]) binds TLR2.
  TLR2 activates MYD88.
  MAP3K7 activates MAP2K3/MAP2K6 and CHUK/IKBKB/IKBKG by phosphorylation.
  MAP3K7 indirectly activates MAPK10/MAPK9/MAPK8 and MAPK1/MAPK3 by phosphorylation.
  MAP2K3/MAP2K6 activates MAPK11 group (MAPK11, MAPK12, MAPK13, MAPK14) by phosphorylation.
  CHUK/IKBKB/IKBKG phosphorylates NFKBIA/NFKBIB.
  NFKBIA/NFKBIB dissociates from NFKB1/RELA.
  NFKB1/RELA induces expression of NOS2, IL12A/IL12B, TNF, BCL2/BCL2L1 and BIRC3 group (BIRC3, BIRC2, XIAP, BIRC8, BIRC7).
  BIRC3 group inhibits CASP9 and CASP3/105593734 [CASP3].
  CASP9 activates CASP3/105593734 [CASP3].
  TNF binds TNFRSF1A.
  TNFRSF1A indirectly activates CASP8.
  CASP8 activates CASP3/105593734 [CASP3].
  CD40LG binds CD40.
  CD40 indirectly induces expression of IL12A/IL12B.
  GNAI2 group (GNAI2, GNAI1, GNAI3, GNAO1) indirectly activates PIK3CG/PIK3R5/PIK3R6.
  PIK3CG/PIK3R5/PIK3R6 activates PDPK1 via Phosphatidylinositol-3,4,5-trisphosphate.
  PDPK1 activates AKT3/AKT1/AKT2 by phosphorylation.
  AKT3/AKT1/AKT2 inhibits BAD by phosphorylation.
  105571593 [CYC] group (105571593 [CYC], 105588083 [CYC], 105589984 [CYC], 105590205 [CYC], 105595720 [CYC], 105597193 [CYC]) activates CASP9.
  PPIF activates CCR5.
  CCR5 activates GNAI2 group.
  GNAI2 group indirectly induces expression of IL12A/IL12B.
  ALOX5 is linked to Lipoxin A4 (relation type not given).
  IL10 binds IL10RA/IL10RB.
  IL10RA/IL10RB binds JAK1/TYK2.
  JAK1/TYK2 activates STAT3 by phosphorylation.
  STAT3 indirectly represses expression of IL12A/IL12B.

Genes:
  ALOX5 (105576135): arachidonate 5-lipoxygenase [K00461; EC 1.13.11.34]
  BAD (105577493): bcl2-associated agonist of cell death [K02158]
  BCL2 (105590006): apoptosis regulator Bcl-2 isoform X1 [K02161]
  105593734: LOW QUALITY PROTEIN: caspase-3-like [K02187; EC 3.4.22.56]
  CASP3 (105597738): caspase-3 [K02187; EC 3.4.22.56]
  NFKB1 (105571369): nuclear factor NF-kappa-B p105 subunit isoform X1 [K02580]
  NFKBIB (105594400): NF-kappa-B inhibitor beta isoform X1 [K02581]
  TNF (105573465): tumor necrosis factor [K03156]
  TNFRSF1A (105583011): tumor necrosis factor receptor superfamily member 1A [K03158]
  CD40 (105588507): tumor necrosis factor receptor superfamily member 5 isoform X1 [K03160]
  CD40LG (105592681): CD40 ligand [K03161]
  TRAF6 (105586809): TNF receptor-associated factor 6 [K03175; EC 2.3.2.27]
  105573430: heat shock 70kDa protein 1/6/8 [K03283]
  HSPA1L (105573431): heat shock 70 kDa protein 1-like [K03283]
  105580058: heat shock 70kDa protein 1/6/8 [K03283]
  HSPA8 (105582685): heat shock cognate 71 kDa protein [K03283]
  HSPA6 (105589238): LOW QUALITY PROTEIN: heat shock 70 kDa protein 6 [K03283]
  CCR5 (105573604): C-C chemokine receptor type 5 [K04180]
  MAPK1 (105598233): mitogen-activated protein kinase 1 [K04371; EC 2.7.11.24]
  MAPK3 (105598850): mitogen-activated protein kinase 3 [K04371; EC 2.7.11.24]
  CASP8 (105580035): caspase-8 [K04398; EC 3.4.22.61]
  CASP9 (105599419): caspase-9 isoform X1 [K04399; EC 3.4.22.62]
  TAB1 (105572923): TGF-beta-activated kinase 1 and MAP3K7-binding protein 1 isoform X1 [K04403]
  TAB2 (105588814): TGF-beta-activated kinase 1 and MAP3K7-binding protein 2 isoform X1 [K04404]
  MAP3K7 (105589048): mitogen-activated protein kinase kinase kinase 7 [K04427; EC 2.7.11.25]
  MAP2K3 (105593750): dual specificity mitogen-activated protein kinase kinase 3 isoform X1 [K04432; EC 2.7.12.2]
  MAP2K6 (105577799): dual specificity mitogen-activated protein kinase kinase 6 isoform X1 [K04433; EC 2.7.12.2]
  MAPK10 (105576775): mitogen-activated protein kinase 10 isoform X1 [K04440; EC 2.7.11.24]
  MAPK9 (105590417): mitogen-activated protein kinase 9 isoform X1 [K04440; EC 2.7.11.24]
  MAPK8 (105591436): mitogen-activated protein kinase 8 isoform X1 [K04440; EC 2.7.11.24]
  MAPK11 (105586882): mitogen-activated protein kinase 11 [K04441; EC 2.7.11.24]
  MAPK12 (105586884): mitogen-activated protein kinase 12 isoform X1 [K04441; EC 2.7.11.24]
  MAPK13 (105592690): mitogen-activated protein kinase 13 isoform X1 [K04441; EC 2.7.11.24]
  MAPK14 (105592727): mitogen-activated protein kinase 14 isoform X1 [K04441; EC 2.7.11.24]
  JAK2 (105584100): tyrosine-protein kinase JAK2 isoform X1 [K04447; EC 2.7.10.2]
  AKT3 (105574942): RAC-gamma serine/threonine-protein kinase isoform X1 [K04456; EC 2.7.11.1]
  AKT1 (105596769): RAC-alpha serine/threonine-protein kinase isoform X1 [K04456; EC 2.7.11.1]
  AKT2 (105597977): RAC-beta serine/threonine-protein kinase isoform X1 [K04456; EC 2.7.11.1]
  CHUK (105581830): inhibitor of nuclear factor kappa-B kinase subunit alpha isoform X1 [K04467; EC 2.7.11.10]
  GNAO1 (105588486): guanine nucleotide-binding protein G(o) subunit alpha isoform X1 [K04534]
  BCL2L1 (105582236): bcl-2-like protein 1 isoform X1 [K04570]
  GNAI2 (105573715): guanine nucleotide-binding protein G(i) subunit alpha-2 [K04630]
  GNAI1 (105583233): guanine nucleotide-binding protein G(i) subunit alpha-1 [K04630]
  GNAI3 (105594342): guanine nucleotide-binding protein G(k) subunit alpha [K04630]
  IFNG (105600509): interferon gamma [K04687]
  STAT3 (105579724): signal transducer and activator of transcription 3 [K04692]
  SOCS1 (105572173): suppressor of cytokine signaling 1 [K04694]
  XIAP (105586304): E3 ubiquitin-protein ligase XIAP [K04725; EC 2.3.2.27]
  BIRC8 (105591186): LOW QUALITY PROTEIN: baculoviral IAP repeat-containing protein 8 [K04725; EC 2.3.2.27]
  MYD88 (105573904): myeloid differentiation primary response protein MyD88 isoform X1 [K04729]
  IRAK1 (105598716): interleukin-1 receptor-associated kinase 1 isoform X1 [K04730; EC 2.7.11.1]
  IRAK4 (105574390): interleukin-1 receptor-associated kinase 4 isoform X1 [K04733; EC 2.7.11.1]
  NFKBIA (105589068): NF-kappa-B inhibitor alpha [K04734]
  RELA (105577432): transcription factor p65 isoform X1 [K04735]
  IFNGR1 (105600393): interferon gamma receptor 1 isoform X1 [K05132]
  IFNGR2 (105575379): interferon gamma receptor 2 [K05133]
  IL10RA (105582462): interleukin-10 receptor subunit alpha [K05134]
  IL10RB (105575377): interleukin-10 receptor subunit beta isoform X1 [K05135]
  LY96 (105585279): lymphocyte antigen 96 isoform X1 [K05400]
  IL12A (105598171): interleukin-12 subunit alpha [K05406]
  IL12B (105581574): interleukin-12 subunit beta [K05425]
  IL10 (105576723): interleukin-10 [K05443]
  LAMC1 (105580281): LOW QUALITY PROTEIN: laminin subunit gamma-1 [K05635]
  LAMB1 (105583134): laminin subunit beta-1 isoform X1 [K05636]
  LAMA1 (105579298): laminin subunit alpha-1 isoform X1 [K05637]
  LAMA2 (105600471): LOW QUALITY PROTEIN: laminin subunit alpha-2 [K05637]
  ITGB1 (105597013): integrin beta-1 isoform X1 [K05719]
  LAMA3 (105583909): laminin subunit alpha-3 isoform X1 [K06240]
  LAMA5 (105592376): laminin subunit alpha-5 [K06240]
  LAMA4 (105581392): laminin subunit alpha-4 [K06241]
  LAMB2 (105573682): laminin subunit beta-2 [K06243]
  LAMB3 (105577076): laminin subunit beta-3 isoform X1 [K06244]
  LAMB4 (105583130): laminin subunit beta-4 isoform X1 [K06245]
  LAMC2 (105580283): laminin subunit gamma-2 [K06246]
  LAMC3 (105576169): laminin subunit gamma-3 [K06247]
  PDPK1 (105573290): 3-phosphoinositide-dependent protein kinase 1 [K06276; EC 2.7.11.1]
  ITGA6 (105579809): integrin alpha-6 isoform X1 [K06485]
  105574087: MHC class II antigen [K06752]
  105574103: MHC class II antigen [K06752]
  105575000: MHC class II antigen [K06752]
  105575001: MHC class II antigen [K06752]
  105575002: MHC class II antigen [K06752]
  105575005: MHC class II antigen [K06752]
  105575006: MHC class II antigen [K06752]
  105575013: MHC class II antigen [K06752]
  105575014: MHC class II antigen [K06752]
  105575015: MHC class II antigen [K06752]
  105575603: MHC class II antigen [K06752]
  105575604: MHC class II antigen [K06752]
  105575605: MHC class II antigen [K06752]
  105575607: MHC class II antigen [K06752]
  105576724: MHC class II antigen [K06752]
  105576725: MHC class II antigen [K06752]
  105576726: MHC class II antigen [K06752]
  105583891: MHC class II antigen [K06752]
  105585184: MHC class II antigen [K06752]
  105589122: MHC class II antigen [K06752]
  105590469: MHC class II antigen [K06752]
  105593589: MHC class II antigen [K06752]
  105600305: MHC class II antigen [K06752]
  105600307: MHC class II antigen [K06752]
  IKBKB (105595759): inhibitor of nuclear factor kappa-B kinase subunit beta isoform X1 [K07209; EC 2.7.11.10]
  IKBKG (105573773): NF-kappa-B essential modulator isoform X1 [K07210]
  CIITA (105572166): MHC class II transactivator isoform X1 [K08060; EC 2.7.11.1]
  105571593: cytochrome c [K08738]
  105588083: cytochrome c [K08738]
  105589984: cytochrome c [K08738]
  105590205: cytochrome c [K08738]
  105595720: cytochrome c [K08738]
  105597193: cytochrome c [K08738]
  PPIF (105597387): peptidyl-prolyl cis-trans isomerase F, mitochondrial [K09565; EC 5.2.1.8]
  TLR2 (105580685): toll-like receptor 2 [K10159]
  TLR4 (105600415): toll-like receptor 4 isoform X1 [K10160]
  JAK1 (105595926): tyrosine-protein kinase JAK1 [K11217; EC 2.7.10.2]
  TYK2 (105571283): non-receptor tyrosine-protein kinase TYK2 [K11219; EC 2.7.10.2]
  STAT1 (105579958): signal transducer and activator of transcription 1-alpha/beta [K11220]
  LDLR (105571287): low-density lipoprotein receptor [K12473]
  NOS2 (105591502): nitric oxide synthase, inducible isoform X1 [K13241; EC 1.14.13.39]
  TGFB1 (105598017): transforming growth factor beta-1 isoform X1 [K13375]
  TGFB2 (105577004): transforming growth factor beta-2 isoform X1 [K13376]
  TGFB3 (105590879): transforming growth factor beta-3 [K13377]
  IRGM (105589937): immunity-related GTPase family M protein [K14139; EC 3.6.5.-]
  BIRC3 (105591400): baculoviral IAP repeat-containing protein 3 isoform X1 [K16060]
  BIRC2 (105591401): baculoviral IAP repeat-containing protein 2 isoform X1 [K16060]
  BIRC7 (105592333): baculoviral IAP repeat-containing protein 7 isoform X1 [K16061]
  PIK3CG (105583147): phosphatidylinositol 4,5-bisphosphate 3-kinase catalytic subunit gamma isoform isoform X1 [K21289; EC 2.7.1.153]
  PIK3R5 (105581686): phosphoinositide 3-kinase regulatory subunit 5 isoform X1 [K21290]
  PIK3R6 (105581693): phosphoinositide 3-kinase regulatory subunit 6 isoform X1 [K21290]
